Pathway: Mismatch repair - Desulfofarcimen acetoxidans
KEGG pathway dae03430
Organism: Desulfofarcimen acetoxidans (Prokaryotes > Bacteria > Clostridia > Desulfofarcimen)
Derived from the reference map by orthology, which does not show that the pathway is active here.
Class: Genetic Information Processing > Replication and repair

Genes:
- Dtox_2125: DNA mismatch repair protein MutS [K03555]
- Dtox_2390: MutS2 family protein [K07456]
- Dtox_2128: DNA mismatch repair protein MutL [K03572]
- Dtox_0760: ATP-dependent DNA helicase PcrA [K03657; EC 5.6.2.4]
- Dtox_1544: UvrD/REP helicase [K03657; EC 5.6.2.4]
- Dtox_3948: UvrD/REP helicase [K03657; EC 5.6.2.4]
- Dtox_2593: exodeoxyribonuclease VII, large subunit [K03601; EC 3.1.11.6]
- Dtox_2587: exodeoxyribonuclease VII, small subunit [K03602; EC 3.1.11.6]
- Dtox_2289: single-stranded-DNA-specific exonuclease RecJ [K07462; EC 3.1.-.-]
- Dtox_4354: single-strand binding protein [K03111]
- Dtox_0809: DNA polymerase III, alpha subunit [K02337; EC 2.7.7.7]
- Dtox_0002: DNA polymerase III, beta subunit [K02338; EC 2.7.7.7]
- Dtox_0092: DNA polymerase III, subunits gamma and tau [K02343; EC 2.7.7.7]
- Dtox_3265: DNA polymerase III, delta subunit [K02340; EC 2.7.7.7]
- Dtox_0101: DNA polymerase III, delta prime subunit [K02341; EC 2.7.7.7]
- Dtox_0763: DNA ligase, NAD-dependent [K01972; EC 6.5.1.2]
- Dtox_0828: DNA adenine methylase [K06223; EC 2.1.1.72]
- Dtox_1475: D12 class N6 adenine-specific DNA methyltransferase [K06223; EC 2.1.1.72]
- Dtox_3299: D12 class N6 adenine-specific DNA methyltransferase [K06223; EC 2.1.1.72]
